Glycolysis / Gluconeogenesis in Shewanella pealeana ATCC 700345
Subsystem of EMBL GEMs Shewanella pealeana ATCC 700345, a genome-scale metabolic model of Shewanella pealeana ATCC 700345. It holds 16 reactions and 20 genes.
The model file names no subsystems; reactions are grouped by the subsystem or pathway that their identifiers have in BiGG, VMH, KEGG or MetaCyc, so a group may be only a fragment of its pathway.

1. Enolase, EC 4.2.1.11
   D-Glycerate 2-phosphate <-> H2O + Phosphoenolpyruvate  (cytosol)
   Genes: WP_012154439.1

2. Pyruvate kinase, EC 2.7.1.40
   ADP + H+ + Phosphoenolpyruvate -> ATP + Pyruvate  (cytosol)
   Genes: WP_012155571.1 or WP_012155721.1

3. Pyruvate dehydrogenase, EC 2.3.1.12
   CoA + NAD+ + Pyruvate -> Acetyl-CoA + CO2 + NADH  (cytosol)
   Genes: (WP_012153685.1 and WP_012153686.1 and WP_012153687.1) or (WP_012153685.1 and WP_012153687.1 and WP_012155480.1)

4. Phosphoenolpyruvate synthase, EC 2.7.9.2
   ATP + H2O + Pyruvate -> AMP + 2 H+ + Phosphoenolpyruvate + Phosphate  (cytosol)
   Genes: WP_012155776.1

5. Fructose-bisphosphate aldolase, EC 4.1.2.13
   D-Fructose 1,6-bisphosphate <-> Dihydroxyacetone phosphate + Glyceraldehyde 3-phosphate  (cytosol)
   Genes: WP_012154054.1

6. Triose-phosphate isomerase, EC 5.3.1.1
   Dihydroxyacetone phosphate <-> Glyceraldehyde 3-phosphate  (cytosol)
   Genes: WP_012156285.1

7. Glyceraldehyde-3-phosphate dehydrogenase, EC 1.2.1.59
   Glyceraldehyde 3-phosphate + NAD+ + Phosphate <-> 3-Phospho-D-glyceroyl phosphate + H+ + NADH  (cytosol)
   Genes: WP_012155340.1 or WP_012155342.1 or WP_012156929.1

8. Glyceraldehyde-3-phosphate dehydrogenase (NAD(P)+) (phosphorylating), EC 1.2.1.59
   3-Phospho-D-glyceroyl phosphate + H+ + NADPH -> Glyceraldehyde 3-phosphate + NADP+ + Phosphate  (cytosol)
   Genes: WP_012156929.1

9. Phosphoglycerate kinase, EC 2.7.2.3
   3-Phospho-D-glycerate + ATP <-> 3-Phospho-D-glyceroyl phosphate + ADP  (cytosol)
   Genes: WP_012154053.1

10. Fructose-bisphosphatase, EC 3.1.3.11
   D-Fructose 1,6-bisphosphate + H2O -> D-Fructose 6-phosphate + Phosphate  (cytosol)
   Genes: WP_012153994.1

11. Glucose-6-phosphate isomerase, EC 5.3.1.9
   D-Glucose 6-phosphate <-> D-Fructose 6-phosphate  (cytosol)
   Genes: WP_012154331.1

12. Hexokinase (D-glucose:ATP), EC 2.7.1.2
   ATP + D-Glucose -> ADP + D-Glucose 6-phosphate + H+  (cytosol)

13. Phosphoglycerate mutase, EC 5.4.2.12
   D-Glycerate 2-phosphate <-> 3-Phospho-D-glycerate  (cytosol)
   Genes: WP_012154704.1 or WP_012157404.1

14. Glycogen phosphorylase
   Glycogen + Phosphate -> D-Glucose 1-phosphate  (cytosol)

15. Glucose-1-phosphate adenylyltransferase, EC 2.7.7.27
   ATP + D-Glucose 1-phosphate + H+ -> ADPglucose + Diphosphate  (cytosol)

16. Glycogen synthase (ADPGlc), EC 2.4.1.21
   ADPglucose -> ADP + Glycogen + H+  (cytosol)
   Genes: WP_012154491.1 or WP_012156654.1

Genes: WP_012154439.1, WP_012154054.1, WP_012153994.1, WP_012155340.1, WP_012155342.1, WP_012156929.1, WP_012154491.1, WP_012156654.1, WP_012153685.1, WP_012153686.1, WP_012153687.1, WP_012155480.1, WP_012154331.1, WP_012154053.1, WP_012154704.1, WP_012157404.1, WP_012155776.1, WP_012155571.1, WP_012155721.1, WP_012156285.1